MapMan bin: Protein translocation > mitochondrion
Species: Ananas comosus
Database: MapMan bin assignment (PLAZA 5.0)
Identifier: 23.2
Parent bin: Protein translocation
Child terms with annotated genes: Protein translocation > mitochondrion > outer mitochondrion membrane TOM translocation system (9); Protein translocation > mitochondrion > outer mitochondrion membrane SAM insertion system (2); Protein translocation > mitochondrion > inner mitochondrion membrane TIM translocation system (17); Protein translocation > mitochondrion > inner mitochondrion membrane TIM22 insertion system (7); Protein translocation > mitochondrion > inner mitochondrion membrane presequence-dependent insertion system (1)

Protein translocation > mitochondrion > outer mitochondrion membrane TOM translocation system (9):
Aco017869, Aco004953, LOC109717477, LOC109707690, Aco006042, Aco020138, Aco017573, Aco001700, LOC109710766

Protein translocation > mitochondrion > outer mitochondrion membrane SAM insertion system (2):
Aco007068 LOC109718815

Protein translocation > mitochondrion > inner mitochondrion membrane TIM translocation system (17):
Aco000761, Aco004766, Aco006765, Aco008653, Aco008956, Aco011029, Aco014559, Aco015667, Aco017552, Aco017679, Aco029119, LOC109707458, LOC109709453, LOC109710856, LOC109711589, LOC109713994, LOC109717621

Protein translocation > mitochondrion > inner mitochondrion membrane TIM22 insertion system (7):
LOC109710123, Aco000488, LOC109708327, LOC109720471, Aco014132, Aco000595, LOC109719517

Protein translocation > mitochondrion > inner mitochondrion membrane presequence-dependent insertion system (1):
Aco015580
